O-Antigen nucleotide sugar biosynthesis - Acidithiobacillus ferrivorans
KEGG pathway afi00541
Organism: Acidithiobacillus ferrivorans (Prokaryotes > Bacteria > other Pseudomonadota > Acidithiobacillus)
The steps and any description are KEGG's general ones. This genome's genes are matched to them by orthology.
Class: Metabolism > Glycan biosynthesis and metabolism

CMP-KDO biosynthesis, ribulose-5P => CMP-KDO (module M00063, complete in this genome)
(1) D-Ribulose 5-phosphate <=> D-Arabinose 5-phosphate. D-Arabinose 5-phosphate <=> D-Ribulose 5-phosphate (R01530, EC 5.3.1.13). Catalysed by arabinose-5-phosphate isomerase: Acife_2908.
(2) D-Arabinose 5-phosphate => 3-Deoxy-D-manno-octulosonate 8-phosphate. 3-Deoxy-D-manno-octulosonate 8-phosphate + Orthophosphate <=> Phosphoenolpyruvate + D-Arabinose 5-phosphate + H2O (R03254, EC 2.5.1.55). Catalysed by 2-dehydro-3-deoxyphosphooctonate aldolase (KDO 8-P synthase): Acife_1358.
(3) 3-Deoxy-D-manno-octulosonate 8-phosphate => 3-Deoxy-D-manno-octulosonate. 3-Deoxy-D-manno-octulosonate 8-phosphate + H2O <=> 3-Deoxy-D-manno-octulosonate + Orthophosphate (R03350, EC 3.1.3.45). Catalysed by 3-deoxy-D-manno-octulosonate 8-phosphate phosphatase (KDO 8-P phosphatase): Acife_2907.
(4) 3-Deoxy-D-manno-octulosonate => CMP-3-deoxy-D-manno-octulosonate. CTP + 3-Deoxy-D-manno-octulosonate <=> Diphosphate + CMP-3-deoxy-D-manno-octulosonate (R03351, EC 2.7.7.38). Catalysed by 3-deoxy-manno-octulosonate cytidylyltransferase (CMP-KDO synthetase): Acife_0937.

dTDP-L-Rha biosynthesis, Glc-1P => dTDP-L-Rha (module M00793, complete in this genome)
(1) D-Glucose 1-phosphate => dTDP-glucose. dTTP + D-Glucose 1-phosphate <=> Diphosphate + dTDP-glucose (R02328, EC 2.7.7.24). Catalysed by glucose-1-phosphate thymidylyltransferase: Acife_3253.
(2) dTDP-glucose => dTDP-4-oxo-6-deoxy-D-glucose. dTDP-glucose <=> dTDP-4-oxo-6-deoxy-D-glucose + H2O (R06513, EC 4.2.1.46). Catalysed by dTDP-glucose 4,6-dehydratase: Acife_3250.
(3) dTDP-4-oxo-6-deoxy-D-glucose <=> dTDP-4-dehydro-beta-L-rhamnose (R06514, EC 5.1.3.13). Catalysed by dTDP-4-dehydrorhamnose 3,5-epimerase: Acife_1174, Acife_3252.
(4) dTDP-4-dehydro-beta-L-rhamnose => dTDP-L-rhamnose. dTDP-L-rhamnose + NADP+ <=> dTDP-4-dehydro-beta-L-rhamnose + NADPH + H+ (R02777, EC 1.1.1.133). Catalysed by dTDP-4-dehydrorhamnose reductase: Acife_3251.

GDP-D-Rha biosynthesis, GDP-Man => GDP-D-Rha (module M01018, complete in this genome)
(1) GDP-mannose => GDP-4-dehydro-6-deoxy-D-mannose. GDP-mannose <=> GDP-4-dehydro-6-deoxy-D-mannose + H2O (R00888, EC 4.2.1.47). Catalysed by GDPmannose 4,6-dehydratase: Acife_1158.
(2) GDP-4-dehydro-6-deoxy-D-mannose => GDP-6-deoxy-D-mannose. GDP-6-deoxy-D-mannose + NAD+ <=> GDP-4-dehydro-6-deoxy-D-mannose + NADH + H+ (R03397, EC 1.1.1.281). Catalysed by GDP-4-dehydro-6-deoxy-D-mannose reductase: Acife_1159, Acife_2355. Alternatively: GDP-6-deoxy-D-mannose + NADP+ <=> GDP-4-dehydro-6-deoxy-D-mannose + NADPH + H+ (R03399, EC 1.1.1.281). Catalysed by GDP-4-dehydro-6-deoxy-D-mannose reductase: Acife_1159, Acife_2355.

CDP-Tyv biosynthesis, Glc-1P => CDP-Par => CDP-Tyv (module M01029, partly present)
(1) D-Glucose 1-phosphate <=> CDP-glucose. CTP + D-Glucose 1-phosphate <=> Diphosphate + CDP-glucose (R00956, EC 2.7.7.33). Catalysed by glucose-1-phosphate cytidylyltransferase: Acife_1177.
(2) CDP-glucose => CDP-4-dehydro-6-deoxy-D-glucose. CDP-glucose <=> CDP-4-dehydro-6-deoxy-D-glucose + H2O (R02426, EC 4.2.1.45). Catalysed by CDP-glucose 4,6-dehydratase: Acife_1176.
(3) CDP-4-dehydro-6-deoxy-D-glucose => CDP-4-dehydro-3,6-dideoxy-D-glucose. CDP-4-dehydro-3,6-dideoxy-D-glucose + NAD+ + H2O <=> CDP-4-dehydro-6-deoxy-D-glucose + NADH + H+ (R03391, EC 1.17.1.1). Catalysed by CDP-4-dehydro-6-deoxyglucose reductase, E3: Acife_2067, Acife_2776; CDP-4-dehydro-6-deoxyglucose reductase, E1: Acife_1175. Alternatively: CDP-4-dehydro-3,6-dideoxy-D-glucose + NADP+ + H2O <=> CDP-4-dehydro-6-deoxy-D-glucose + NADPH + H+ (R03392, EC 1.17.1.1). Catalysed by CDP-4-dehydro-6-deoxyglucose reductase, E3: Acife_2067, Acife_2776; CDP-4-dehydro-6-deoxyglucose reductase, E1: Acife_1175.
(4) CDP-4-dehydro-3,6-dideoxy-D-glucose => CDP-3,6-dideoxy-D-glucose. Reaction R04265. No gene is listed for this step.
(5) CDP-3,6-dideoxy-D-glucose <=> CDP-3,6-dideoxy-D-mannose. Reaction R04266. No gene is listed for this step.

ADP-LDmanHep biosynthesis, sedoheptulose-7P => ADP-LDmanHep (module M00064, partly present)
(1) Sedoheptulose 7-phosphate => D-glycero-beta-D-manno-Heptose 7-phosphate. Reaction R05645. No gene is listed for this step.
(2) D-glycero-beta-D-manno-Heptose 7-phosphate => D-glycero-beta-D-manno-Heptose 1,7-bisphosphate. ATP + D-glycero-beta-D-manno-Heptose 7-phosphate <=> ADP + D-glycero-beta-D-manno-Heptose 1,7-bisphosphate (R05646, EC 2.7.1.167). Catalysed by D-glycero-beta-D-manno-heptose-7-phosphate kinase: Acife_1753.
(3) D-glycero-beta-D-manno-Heptose 1,7-bisphosphate => D-glycero-beta-D-manno-Heptose 1-phosphate. D-glycero-beta-D-manno-Heptose 1,7-bisphosphate + H2O <=> D-glycero-beta-D-manno-Heptose 1-phosphate + Orthophosphate (R05647, EC 3.1.3.82). Catalysed by D-glycero-D-manno-heptose 1,7-bisphosphate phosphatase: Acife_2515.
(4) D-glycero-beta-D-manno-Heptose 1-phosphate => ADP-D-glycero-beta-D-manno-heptose. Reaction R05644. No gene is listed for this step.
(5) ADP-D-glycero-beta-D-manno-heptose <=> ADP-L-glycero-beta-D-manno-heptose (R05176, EC 5.1.3.20). Catalysed by ADP-L-glycero-D-manno-heptose 6-epimerase: Acife_1709.

Further reactions
- UDP-glucose => UDP-glucuronate. UDP-glucose + H2O + 2 NAD+ <=> UDP-glucuronate + 2 NADH + 2 H+ (R00286, EC 1.1.1.22). Catalysed by UDPglucose 6-dehydrogenase: Acife_1003, Acife_1754.
- D-glycero-alpha-D-manno-Heptose 1,7-bisphosphate => D-glycero-alpha-D-manno-Heptose 1-phosphate. D-glycero-alpha-D-manno-Heptose 1,7-bisphosphate + H2O <=> D-glycero-alpha-D-manno-Heptose 1-phosphate + Orthophosphate (R09771, EC 3.1.3.83). Catalysed by D-glycero-D-manno-heptose 1,7-bisphosphate phosphatase: Acife_2515.
- D-Mannose 1-phosphate <=> GDP-mannose. GTP + D-Mannose 1-phosphate <=> Diphosphate + GDP-mannose (R00885, EC 2.7.7.13). Catalysed by mannose-1-phosphate guanylyltransferase / mannose-6-phosphate isomerase: Acife_1155.
- D-Glucose 1-phosphate <=> UDP-glucose. UTP + D-Glucose 1-phosphate <=> Diphosphate + UDP-glucose (R00289, EC 2.7.7.9). Catalysed by UTP--glucose-1-phosphate uridylyltransferase: Acife_0680, Acife_1324.
- N-Acetyl-alpha-D-glucosamine 1-phosphate => UDP-N-acetyl-alpha-D-glucosamine. UTP + N-Acetyl-alpha-D-glucosamine 1-phosphate <=> Diphosphate + UDP-N-acetyl-alpha-D-glucosamine (R00416, EC 2.7.7.23). Catalysed by bifunctional UDP-N-acetylglucosamine pyrophosphorylase / glucosamine-1-phosphate N-acetyltransferase: Acife_3188.

Modules complete in this genome
- CMP-KDO biosynthesis, ribulose-5P => CMP-KDO (M00063)
- dTDP-L-Rha biosynthesis, Glc-1P => dTDP-L-Rha (M00793)
- GDP-D-Rha biosynthesis, GDP-Man => GDP-D-Rha (M01018)
